Organism: Penicillium nordicum. Proteins placed by automatic annotation (unreviewed entries).

Sub-pathway: N-acetyl-alpha-D-glucosamine 1-phosphate from alpha-D-glucosamine 6-phosphate (route I)
Step 1 of 2: glucosamine-phosphate N-acetyltransferase (EC 2.3.1.4). Genes: ACN38_g8339 (A0A0M8P4Y1)
  D-glucosamine 6-phosphate + acetyl-CoA = N-acetyl-D-glucosamine 6-phosphate + CoA + H(+) [RHEA:10292]
Step 2 of 2: phosphoacetylglucosamine mutase (EC 5.4.2.3). Genes: ACN38_g10126 (A0A0M9WBX1)
  N-acetyl-alpha-D-glucosamine 1-phosphate = N-acetyl-D-glucosamine 6-phosphate [RHEA:23804]

Sub-pathway: alpha-D-glucosamine 6-phosphate from D-fructose 6-phosphate
Step 1 of 1: glutamine--fructose-6-phosphate transaminase (isomerizing) (EC 2.6.1.16). Genes: ACN38_g937 (A0A0M8PI60)
  D-fructose 6-phosphate + L-glutamine = D-glucosamine 6-phosphate + L-glutamate [RHEA:13237]

Not placed at a step:
Other members. Genes: ACN38_g5572 (A0A0M8P205)

Pathway: UDP-N-acetyl-alpha-D-glucosamine biosynthesis (nucleotide-sugar biosynthesis) in Penicillium nordicum.
